Proline degradation in Glycocaulis alkaliphilus 6B-8

Genome GCF_004000605.1 (Alphaproteobacteria); 2 of 2 orthologous groups present.

- AdhE, Succinate-semialdehyde dehydrogenase (COG1012; EC 1.2.1.16): X907_RS00015 (WP_233352423.1, 502 aa), X907_RS03715 (WP_127565701.1, 504 aa), X907_RS06085 (WP_127566239.1, 561 aa), X907_RS06165 (WP_127566268.1, 484 aa), X907_RS07495 (WP_127566768.1, 540 aa), X907_RS07725 (WP_040612565.1, 481 aa), X907_RS07985 (WP_233352244.1, 520 aa), X907_RS12185 (WP_127568389.1, 490 aa), X907_RS12620 (WP_127568552.1, 473 aa)
  (1) succinate semialdehyde + NADP(+) + H2O = succinate + NADPH + 2 H(+). (2) succinate semialdehyde + NAD(+) + H2O = succinate + NADH + 2 H(+)
- PutA, Proline dehydrogenase (COG0506; EC 1.5.5.2): X907_RS02420 (WP_127565468.1, 1048 aa), X907_RS02610 (WP_127565501.1, 1048 aa)
  L-proline + a quinone = (S)-1-pyrroline-5-carboxylate + a quinol + H(+)
